Trehalose biosynthesis in Corallococcus sicarius

Class: Glycan biosynthesis. Proteins placed by automatic annotation (unreviewed entries).

Other members. Genes: treZ (D7X12_18680, A0A3A8NA38)
